# PD-L1 expression and PD-1 checkpoint pathway in cancer - Bubalus bubalis (water buffalo)
KEGG pathway bbub05235
Organism: Bubalus bubalis (water buffalo) (Eukaryotes > Animals > Mammals > Artiodactyla)
The steps and any description are KEGG's general ones. This genome's genes are matched to them by orthology.
Class: Human Diseases > Cancer: overview

Programmed cell death 1 (PD1) and its ligand (PDL1) are key regulatory physiological immune checkpoints that maintain self-tolerance in the organism by regulating the degree of activation of T and B  cells amongst other immune cell types. In solid tumors, the PD-1/PD-L1 inhibitory pathway can be (mis-)used to silence the immune system by increasing the expression of PD-L1 on the tumor cell surface. Up-regulation of PD-L1 is caused by activation of pro-survival pathways MAPK and PI3K/Akt as well as transcriptional factors HIF-1, STAT3 and NF-kappa B. The MAPK and PI3K signalling pathways are activated by gene mutations and growth factors. PD-L1 on tumor cells may then engage the PD-1 receptors resulting in suppression of T-cell mediated immune response. Therapeutic antibodies blocking the PD-1/PD-L1 pathway by targeting PD-L1 or PD-1 are highly effective in rescuing T cell anti-tumor effector functions.

Interactions and regulation (reference wiring, genes placed by orthology):
* HIF1A induces expression of CD274.
* EGF activates EGFR.
* EGFR activates KRAS/NRAS/112587129 [HRAS] and PIK3CA group (PIK3CA, PIK3CB, PIK3CD, PIK3R2, PIK3R1, 102395384 [PIK3R1_2_3]).
* PIK3CA group activates Phosphatidylinositol-3,4,5-trisphosphate.
* Phosphatidylinositol-3,4,5-trisphosphate activates AKT3/AKT1/AKT2.
* AKT3/AKT1/AKT2 activates CHUK/IKBKB/IKBKG by phosphorylation.
* AKT3/AKT1/AKT2 indirectly activates MTOR.
* MTOR activates RPS6KB1/RPS6KB2 by phosphorylation.
* CHUK/IKBKB/IKBKG phosphorylates NFKBIB/NFKBIA/NFKBIE.
* NFKBIB/NFKBIA/NFKBIE dissociates from NFKB1/RELA.
* NFKB1/RELA induces expression of CD274.
* KRAS/NRAS/112587129 [HRAS] activates RAF1.
* RAF1 activates MAP2K1/MAP2K2 by phosphorylation.
* MAP2K1/MAP2K2 activates MAPK1/MAPK3 by phosphorylation.
* MAPK1/MAPK3 activates FOS/JUN.
* FOS/JUN induces expression of CD274.
* EML4/ALK activates KRAS/NRAS/112587129 [HRAS] and PIK3CA group.
* PTEN has lost its interaction with Phosphatidylinositol-3,4,5-trisphosphate.
* IFNG activates IFNGR1/IFNGR2.
* IFNGR1/IFNGR2 activates KRAS/NRAS/112587129 [HRAS], PIK3CA group and JAK1/JAK2.
* JAK1/JAK2 activates STAT1/STAT3 by phosphorylation.
* STAT1/STAT3 induces expression of CD274.
* TLR2/TLR4/TLR9 activates the complex of MYD88 + TIRAP and TICAM1.
* The complex of MYD88 + TIRAP indirectly activates TRAF6.
* TRAF6 indirectly activates MAP2K1/MAP2K2.
* MAPK1/MAPK3 activates NFATC1/NFATC2/NFATC3.
* NFATC1/NFATC2/NFATC3 induces expression of CD274.
* TICAM1 indirectly activates CHUK/IKBKB/IKBKG.
* NFKB1/RELA dissociates from NFKBIB/NFKBIA/NFKBIE.
* CD274 activates PDCD1.
* PDCD1 binds PTPN6/PTPN11/102401129 [PTPN11].
* PTPN6/PTPN11/102401129 [PTPN11] indirectly induces expression of BATF/BATF3/BATF2.
* PTPN6/PTPN11/102401129 [PTPN11] indirectly inhibits CSNK2A2/CSNK2A1/CSNK2B.
* PTPN6/PTPN11/102401129 [PTPN11] inhibits PRKCQ.
* PTPN6/PTPN11/102401129 [PTPN11] inhibits PIK3CA group, 102408544 [ZAP70] and MAPK1/MAPK3 by dephosphorylation.
* CSNK2A2/CSNK2A1/CSNK2B inhibits PTEN.
* PTEN inhibits Phosphatidylinositol-3,4,5-trisphosphate by dephosphorylation.
* 102408544 [ZAP70] activates LAT by phosphorylation.
* LAT binds PLCG1.
* PLCG1 activates D-myo-Inositol 1,4,5-trisphosphate and Diacylglycerol.
* Diacylglycerol activates RASGRP1.
* RASGRP1 activates KRAS/NRAS/112587129 [HRAS].
* MAPK1/MAPK3 activates FOS/JUN by phosphorylation.
* AKT3/AKT1/AKT2 activates JUN.
* JUN activates FOS/JUN.
* PRKCQ activates NFKB1/RELA.
* CD4 binds LCK.
* LCK activates 102408544 [ZAP70] by phosphorylation.
* The complex of 102388997 [TRAV] + CD247 indirectly activates PIK3CA group.
* The complex of 102388997 [TRAV] + CD247 activates MAP3K3.
* MAP3K3 activates MAP2K3 and MAP2K6 by phosphorylation.
* MAP2K6 activates MAPK14/MAPK13/MAPK12 by phosphorylation.
* MAP2K3 activates MAPK14/MAPK13/MAPK12 by phosphorylation.
* Calcium cation activates PPP3CA group (PPP3CA, PPP3CB, PPP3CC, PPP3R2) and RASGRP1.
* PPP3CA group activates NFATC2/NFATC1/NFATC3 by dephosphorylation.
* CD28 activates PIK3CA group and PRKCQ.

Genes:
* PIK3CA (102400519): phosphatidylinositol 4,5-bisphosphate 3-kinase catalytic subunit alpha isoform [K00922; EC 2.7.1.153]
* PIK3CB (102404165): phosphatidylinositol 4,5-bisphosphate 3-kinase catalytic subunit beta isoform isoform X1 [K00922; EC 2.7.1.153]
* PIK3CD (102404610): phosphatidylinositol 4,5-bisphosphate 3-kinase catalytic subunit delta isoform isoform X1 [K00922; EC 2.7.1.153]
* PTEN (102405361): phosphatidylinositol 3,4,5-trisphosphate 3-phosphatase and dual-specificity protein phosphatase PTEN [K01110; EC 3.1.3.16, 3.1.3.48, 3.1.3.67]
* PLCG1 (102400354): 1-phosphatidylinositol 4,5-bisphosphate phosphodiesterase gamma-1 isoform X2 [K01116; EC 3.1.4.11]
* NFKB1 (102403930): nuclear factor NF-kappa-B p105 subunit isoform X2 [K02580]
* NFKBIB (102407178): NF-kappa-B inhibitor beta [K02581]
* 102395384: phosphoinositide-3-kinase regulatory subunit alpha/beta/delta [K02649]
* PIK3R2 (102404517): phosphatidylinositol 3-kinase regulatory subunit beta isoform X1 [K02649]
* PIK3R1 (102415109): phosphatidylinositol 3-kinase regulatory subunit alpha isoform X1 [K02649]
* 112587129: GTPase HRas-like [K02833]
* CSNK2A2 (102405357): casein kinase II subunit alpha' isoform X3 [K03097; EC 2.7.11.1]
* CSNK2A1 (102406114): casein kinase II subunit alpha isoform X1 [K03097; EC 2.7.11.1]
* CSNK2B (102389565): casein kinase II subunit beta [K03115]
* TRAF6 (102399580): TNF receptor-associated factor 6 [K03175; EC 2.3.2.27]
* PPP3CA (102400064): serine/threonine-protein phosphatase 2B catalytic subunit alpha isoform isoform X1 [K04348; EC 3.1.3.16]
* PPP3CB (102414534): serine/threonine-protein phosphatase 2B catalytic subunit beta isoform isoform X7 [K04348; EC 3.1.3.16]
* PPP3CC (102415631): serine/threonine-protein phosphatase 2B catalytic subunit gamma isoform isoform X1 [K04348; EC 3.1.3.16]
* RASGRP1 (102412333): RAS guanyl-releasing protein 1 isoform X1 [K04350]
* EGF (102416325): LOW QUALITY PROTEIN: pro-epidermal growth factor [K04357]
* EGFR (102398103): epidermal growth factor receptor [K04361; EC 2.7.10.1]
* RAF1 (102412922): RAF proto-oncogene serine/threonine-protein kinase isoform X1 [K04366; EC 2.7.11.1]
* MAP2K1 (102396842): dual specificity mitogen-activated protein kinase kinase 1 isoform X1 [K04368; EC 2.7.12.2]
* MAP2K2 (102401744): dual specificity mitogen-activated protein kinase kinase 2 isoform X1 [K04369; EC 2.7.12.2]
* MAPK1 (102396206): mitogen-activated protein kinase 1 isoform X1 [K04371; EC 2.7.11.24]
* MAPK3 (102403296): mitogen-activated protein kinase 3 [K04371; EC 2.7.11.24]
* FOS (102393791): proto-oncogene C-Fos [K04379]
* MAP3K3 (102413611): mitogen-activated protein kinase kinase kinase 3 isoform X4 [K04421; EC 2.7.11.25]
* MAP2K3 (102391709): dual specificity mitogen-activated protein kinase kinase 3 isoform X1 [K04432; EC 2.7.12.2]
* MAP2K6 (102403288): dual specificity mitogen-activated protein kinase kinase 6 isoform X1 [K04433; EC 2.7.12.2]
* MAPK14 (102397149): mitogen-activated protein kinase 14 isoform X4 [K04441; EC 2.7.11.24]
* MAPK13 (102397694): mitogen-activated protein kinase 13 isoform X1 [K04441; EC 2.7.11.24]
* MAPK12 (102409665): mitogen-activated protein kinase 12 isoform X3 [K04441; EC 2.7.11.24]
* NFATC1 (102413480): nuclear factor of activated T-cells, cytoplasmic 1 isoform X3 [K04446]
* JAK2 (102412645): tyrosine-protein kinase JAK2 isoform X1 [K04447; EC 2.7.10.2]
* JUN (102405224): transcription factor AP-1 [K04448]
* AKT3 (102391021): RAC-gamma serine/threonine-protein kinase isoform X4 [K04456; EC 2.7.11.1]
* AKT1 (102397969): RAC-alpha serine/threonine-protein kinase isoform X1 [K04456; EC 2.7.11.1]
* AKT2 (102398761): RAC-beta serine/threonine-protein kinase [K04456; EC 2.7.11.1]
* CHUK (102399613): inhibitor of nuclear factor kappa-B kinase subunit alpha isoform X3 [K04467; EC 2.7.11.10]
* IFNG (102416494): interferon gamma precursor [K04687]
* RPS6KB1 (102402840): ribosomal protein S6 kinase beta-1 isoform X4 [K04688; EC 2.7.11.1]
* RPS6KB2 (102413442): ribosomal protein S6 kinase beta-2 [K04688; EC 2.7.11.1]
* STAT3 (102414888): signal transducer and activator of transcription 3 isoform X1 [K04692]
* MYD88 (123465262): myeloid differentiation primary response protein MyD88 isoform X1 [K04729]
* NFKBIA (102412626): NF-kappa-B inhibitor alpha [K04734]
* RELA (102397938): transcription factor P65 [K04735]
* ALK (102394478): ALK tyrosine kinase receptor [K05119; EC 2.7.10.1]
* IFNGR1 (102410135): interferon gamma receptor 1 [K05132]
* IFNGR2 (102393764): interferon gamma receptor 2 [K05133]
* TIRAP (102404626): toll-interleukin 1 receptor (TIR) domain-containing adaptor protein [K05403]
* PTPN6 (102390574): tyrosine-protein phosphatase non-receptor type 6 isoform X3 [K05697; EC 3.1.3.48]
* TICAM1 (102402850): TIR domain-containing adapter molecule 1 [K05842]
* LCK (102406784): tyrosine-protein kinase Lck isoform X3 [K05856; EC 2.7.10.2]
* NFKBIE (102390146): NF-kappa-B inhibitor epsilon [K05872]
* PPP3R2 (102400804): calcineurin subunit B type 2 [K06268]
* CD3D (102390133): T-cell surface glycoprotein CD3 delta chain [K06450]
* CD3E (102390460): T-cell surface glycoprotein CD3 epsilon chain [K06451]
* CD3G (102388922): T-cell surface glycoprotein CD3 gamma chain [K06452]
* CD247 (102411485): T-cell surface glycoprotein CD3 zeta chain precursor [K06453]
* CD4 (102413723): T-cell surface glycoprotein CD4 isoform X1 [K06454]
* CD28 (102400522): T-cell-specific surface glycoprotein CD28 isoform X1 [K06470]
* PDCD1 (102397066): programmed cell death protein 1 isoform X1 [K06744]
* CD274 (102412930): programmed cell death 1 ligand 1 isoform X2 [K06745]
* MTOR (102407977): serine/threonine-protein kinase mTOR [K07203; EC 2.7.11.1]
* IKBKB (102398886): inhibitor of nuclear factor kappa-B kinase subunit beta isoform X1 [K07209; EC 2.7.11.10]
* IKBKG (102394706): NF-kappa-B essential modulator isoform X6 [K07210]
* 102401129: tyrosine-protein phosphatase non-receptor type 11 isoform X3 [K07293; EC 3.1.3.48]
* PTPN11 (102405817): tyrosine-protein phosphatase non-receptor type 11 isoform X1 [K07293; EC 3.1.3.48]
* 102408544: tyrosine-protein kinase ZAP-70 isoform X1 [K07360; EC 2.7.10.2]
* LAT (102416502): linker for activation of T-cells family member 1 isoform X3 [K07362]
* KRAS (102392995): GTPase KRas isoform X2 [K07827]
* NRAS (102399487): GTPase NRas isoform X2 [K07828]
* HIF1A (102392717): hypoxia-inducible factor 1-alpha isoform X2 [K08268]
* BATF (102395279): basic leucine zipper transcriptional factor ATF-like isoform X2 [K09034]
* BATF3 (102410026): basic leucine zipper transcriptional factor ATF-like 3 [K09034]
* BATF2 (102413471): basic leucine zipper transcriptional factor ATF-like 2 isoform X2 [K09034]
* TLR2 (102397791): toll-like receptor 2 isoform X1 [K10159]
* TLR4 (102407022): toll-like receptor 4 precursor [K10160]
* TLR9 (102414149): toll-like receptor 9 isoform X2 [K10161]
* 102388997: T cell receptor alpha chain V region [K10784]
* JAK1 (102405285): tyrosine-protein kinase JAK1 [K11217; EC 2.7.10.2]
* STAT1 (102415500): signal transducer and activator of transcription 1-alpha/beta isoform X2 [K11220]
* EML4 (102403336): echinoderm microtubule-associated protein-like 4 isoform X3 [K15420]
* NFATC2 (102396612): nuclear factor of activated T-cells, cytoplasmic 2 isoform X5 [K17332]
* NFATC3 (102390438): nuclear factor of activated T-cells, cytoplasmic 3 isoform X1 [K17333]
* PRKCQ (102403335): protein kinase C theta type isoform X1 [K18052; EC 2.7.11.13]
